Organism: Lotus japonicus
Source: MapMan bin assignment (MapMan store resource 543)

Genes assigned to this bin (2):
- lotjagi2g1v0331700
- lotjagi1g1v0414100

MapMan bin: External stimuli response > gravity > sensing and signalling > ubiquitin protein ligase (WAV3)
Identifier: 26.3.1.6
Parent bin: External stimuli response > gravity > sensing and signalling
